DTDP-L-rhamnose biosynthesis in Flavobacterium gillisiae

Class: Carbohydrate biosynthesis. Proteins placed by automatic annotation (unreviewed entries).

Member: dTDP-4-dehydrorhamnose 3,5-epimerase (EC 5.1.3.13). Genes: SAMN05443667_110131 (A0A1H4EQF5)
  dTDP-4-dehydro-6-deoxy-alpha-D-glucose = dTDP-4-dehydro-beta-L-rhamnose [RHEA:16969]
Member: dTDP-4-dehydrorhamnose reductase (EC 1.1.1.133). Genes: SAMN05443667_110132 (A0A1H4EQL6)
  dTDP-beta-L-rhamnose + NADP(+) = dTDP-4-dehydro-beta-L-rhamnose + NADPH + H(+) [RHEA:21796]
